Organism: Sarcophilus harrisii. Proteins placed by automatic annotation (unreviewed entries).

Sub-pathway: UMP from uridine
Step 1 of 1: uridine/cytidine kinase (EC 2.7.1.48). Genes: UCKL1 (G3WXS6), UCK2 (A0A7N4PHG8), UCK1 (A0A7N4PWN8)
  uridine + ATP = UMP + ADP + H(+) [RHEA:16825]
  cytidine + ATP = CMP + ADP + H(+) [RHEA:24674]
Step 1 of 1: uridine/cytidine kinase (EC 2.7.1.48). Genes: UCK1 (A0A7N4PL40), UCKL1 (A0A7N4PMK9)
  cytidine + ATP = CMP + ADP + H(+) [RHEA:24674]
  uridine + ATP = UMP + ADP + H(+) [RHEA:16825]

Sub-pathway: uracil from uridine (phosphorylase route)
Step 1 of 1: uridine phosphorylase (EC 2.4.2.3); pyrimidine-nucleoside phosphorylase (EC 2.4.2.2). Genes: UPP1 (A0A7N4NP16)
  uridine + phosphate = alpha-D-ribose 1-phosphate + uracil [RHEA:24388]
Step 1 of 1: uridine phosphorylase (EC 2.4.2.3); pyrimidine-nucleoside phosphorylase (EC 2.4.2.2). Genes: UPP2 (G3X0L6)
  uridine + phosphate = alpha-D-ribose 1-phosphate + uracil [RHEA:24388]
  2'-deoxyuridine + phosphate = 2-deoxy-alpha-D-ribose 1-phosphate + uracil [RHEA:22824]

Pathway: UMP biosynthesis via salvage pathway (pyrimidine metabolism) in Sarcophilus harrisii.
